CTP biosynthesis via salvage pathway in Buttiauxella brennerae ATCC 51605

Class: Pyrimidine metabolism. Proteins placed by automatic annotation (unreviewed entries).

Sub-pathway: CTP from cytidine
Step 1 of 3: uridine/cytidine kinase (EC 2.7.1.48). Genes: udk (M975_2331, A0A1B7INY2)
  uridine + ATP = UMP + ADP + H(+) [RHEA:16825]
  cytidine + ATP = CMP + ADP + H(+) [RHEA:24674]
